Organism: Eucalyptus grandis
Source: MapMan bin assignment (PLAZA 5.0)

Component (2):
LOC104447897 LOC104449333

Component (1):
LOC104449673

MapMan bin: Cytoskeleton organisation > plastid movement > WEB1-PMI2 actin filament reorganisation complex
Identifier: 20.5.7
Parent bin: Cytoskeleton organisation > plastid movement
Child terms with annotated genes: Cytoskeleton organisation > plastid movement > WEB1-PMI2 actin filament reorganisation complex > component WEB1 (2); Cytoskeleton organisation > plastid movement > WEB1-PMI2 actin filament reorganisation complex > component PMI2 (1)
